L-tyrosine biosynthesis in Arthrobacter crystallopoietes BAB-32

Class: Amino-acid biosynthesis. Proteins placed by automatic annotation (unreviewed entries).

Sub-pathway: (4-hydroxyphenyl)pyruvate from prephenate (NAD(+) route)
Step 1 of 1: prephenate dehydrogenase (EC 1.3.1.12). Genes: D477_006561 (N1V9P4)
  prephenate + NAD(+) = 3-(4-hydroxyphenyl)pyruvate + CO2 + NADH [RHEA:13869]
